Subunit: ABITRAM
Organism: Homo sapiens

Predicted complexes listed under this subunit:
PUS10, ABITRAM [hu.MAP, hu.MAP2]